Starch and sucrose metabolism - Mariprofundus ferrinatatus
KEGG pathway mfn00500
Organism: Mariprofundus ferrinatatus (Prokaryotes > Bacteria > other Pseudomonadota > Mariprofundus)
Derived from the reference map by orthology, which does not show that the pathway is active here.
Class: Metabolism > Carbohydrate metabolism

Glycogen biosynthesis, glucose-1P => glycogen/starch (module M00854, complete in this genome):
1) D-Glucose 1-phosphate => UDP-glucose. UTP + D-Glucose 1-phosphate <=> Diphosphate + UDP-glucose (R00289, EC 2.7.7.9). Catalysed by UTP--glucose-1-phosphate uridylyltransferase: Ga0123462_0046.
2) UDP-glucose => Amylose. Reaction R00292. No gene is listed for this step.
3) From the substrate of step 1: D-Glucose 1-phosphate => ADP-glucose. ATP + D-Glucose 1-phosphate <=> Diphosphate + ADP-glucose (R00948, EC 2.7.7.27). Catalysed by glucose-1-phosphate adenylyltransferase: Ga0123462_1343.
4) ADP-glucose => Amylose. ADP-glucose + Amylose <=> ADP + Amylose (R02421, EC 2.4.1.21). Catalysed by starch synthase: Ga0123462_0781.
5) Amylose <=> Starch (R02110, EC 2.4.1.18). Catalysed by 1,4-alpha-glucan branching enzyme: Ga0123462_1341.

Glycogen degradation, glycogen => glucose-6P (module M00855, partly present):
1) Starch => D-Glucose 1-phosphate. Starch + Orthophosphate <=> Amylose + D-Glucose 1-phosphate (R02111, EC 2.4.1.1). Catalysed by glycogen phosphorylase: Ga0123462_0778; 4-alpha-glucanotransferase: Ga0123462_1345.
2) D-Glucose 1-phosphate <=> D-Glucose 6-phosphate (R08639, EC 5.4.2.2). Catalysed by phosphoglucomutase: Ga0123462_1342; phosphomannomutase / phosphoglucomutase: Ga0123462_0811.

Further reactions:
- D-Glucose 1-phosphate => CDP-glucose. CTP + D-Glucose 1-phosphate <=> Diphosphate + CDP-glucose (R00956, EC 2.7.7.33). Catalysed by glucose-1-phosphate cytidylyltransferase: Ga0123462_2142.
- D-Glucose => D-Glucose 6-phosphate. ATP + D-Glucose <=> ADP + D-Glucose 6-phosphate (R00299, EC 2.7.1.2). Catalysed by glucokinase: Ga0123462_0780.
- D-Glucose 6-phosphate <=> D-Fructose 6-phosphate (R00771, EC 5.3.1.9). Catalysed by glucose-6-phosphate isomerase: Ga0123462_0782.
- Maltose => D-Glucose + Amylose. Amylose + n D-Glucose <=> n Maltose (R05196, EC 2.4.1.25). Catalysed by 4-alpha-glucanotransferase: Ga0123462_1345.
- D-Fructose => D-Fructose 6-phosphate. ATP + D-Fructose <=> ADP + D-Fructose 6-phosphate (R00760, EC 2.7.1.4). Catalysed by fructokinase: Ga0123462_2192.

Modules complete in this genome:
- Glycogen biosynthesis, glucose-1P => glycogen/starch (M00854)
